# Pentose phosphate pathway - Candidatus Phytoplasma luffae
KEGG pathway pluf00030
Organism: Candidatus Phytoplasma luffae (Prokaryotes > Bacteria > Mycoplasmatota > Phytoplasma)
The steps and any description are KEGG's general ones. This genome's genes are matched to them by orthology.
Class: Metabolism > Carbohydrate metabolism

The pentose phosphate pathway is a process of glucose turnover that produces NADPH as reducing equivalents and pentoses as essential parts of nucleotides. There are two different phases in the pathway. One is irreversible oxidative phase in which glucose-6P is converted to ribulose-5P by oxidative decarboxylation, and NADPH is generated. The other is reversible non-oxidative phase in which phosphorylated sugars are interconverted to generate xylulose-5P, ribulose-5P, and ribose-5P. Phosphoribosyl pyrophosphate (PRPP) formed from ribose-5P is an activated compound used in the biosynthesis of histidine and purine/pyrimidine nucleotides. This pathway map also shows the Entner-Doudoroff pathway where 6-P-gluconate is dehydrated and then cleaved into pyruvate and glyceraldehyde-3P.

## Formaldehyde assimilation, ribulose monophosphate pathway (module M00345, partly present)
Step 1: D-Ribulose 5-phosphate + Formaldehyde <=> D-arabino-Hex-3-ulose 6-phosphate. Reaction R05338. No gene is listed for this step.
Step 2: D-arabino-Hex-3-ulose 6-phosphate <=> D-Fructose 6-phosphate. Reaction R05339. No gene is listed for this step.
Step 3: D-Fructose 6-phosphate => D-Fructose 1,6-bisphosphate. ATP + D-Fructose 6-phosphate <=> ADP + D-Fructose 1,6-bisphosphate (R00756, EC 2.7.1.11). Catalysed by 6-phosphofructokinase 1: pfkA (LFWB_1680).
Step 4: D-Fructose 1,6-bisphosphate <=> D-Glyceraldehyde 3-phosphate. D-Fructose 1,6-bisphosphate <=> Glycerone phosphate + D-Glyceraldehyde 3-phosphate (R01068, EC 4.1.2.13). Catalysed by fructose-bisphosphate aldolase, class II: fbaA (LFWB_1710).

## Further reactions
- D-Fructose 6-phosphate <=> alpha-D-Glucose 6-phosphate. alpha-D-Glucose 6-phosphate <=> D-Fructose 6-phosphate (R13199, EC 5.3.1.9). Catalysed by glucose-6-phosphate isomerase: pgi (LFWB_1700).
- alpha-D-Glucose 6-phosphate <=> beta-D-Glucose 6-phosphate (R02739, EC 5.3.1.9). Catalysed by glucose-6-phosphate isomerase: pgi.
- 2-Dehydro-3-deoxy-6-phospho-D-gluconate <=> D-Glyceraldehyde 3-phosphate + Pyruvate (R05605, EC 4.1.2.14). Catalysed by 2-dehydro-3-deoxyphosphogluconate aldolase / (4S)-4-hydroxy-2-oxoglutarate aldolase: eda (LFWB_1250).
- alpha-D-Glucose 6-phosphate <=> beta-D-Fructose 6-phosphate (R02740, EC 5.3.1.9). Catalysed by glucose-6-phosphate isomerase: pgi.
